One subsystem of 9823 (GEMsforTrophicLevels), a genome-scale metabolic model of Sus scrofa: 112 reactions and 9 genes.

reaction | equation | compartment | EC | gene rule | PMID
HMR_0161 | CoA + O-butanoylcarnitine <-> butyryl-CoA + L-carnitine | mitochondria | 2.3.1.7 | CPT2 or CRAT | 12133002, 4475632, 5810070
HMR_0160 | L-carnitine [cytosol] + O-butanoylcarnitine [mitochondria] <-> L-carnitine [mitochondria] + O-butanoylcarnitine [cytosol] | several | - | SLC25A20 | 14598172, 18406340, 6361812, 8132483, 1735445, 1988962, 2351134, 2355017, 7892212
HMR_0162 | L-carnitine [mitochondria] + L-octanoylcarnitine [cytosol] <-> L-carnitine [cytosol] + L-octanoylcarnitine [mitochondria] | several | - | SLC25A20 | 14598172, 18406340, 6361812, 8132483, 1735445, 1988962, 2351134, 2355017, 7892212
HMR_2596 | L-carnitine [cytosol] + O-propanoylcarnitine [mitochondria] <-> L-carnitine [mitochondria] + O-propanoylcarnitine [cytosol] | several | - | SLC25A29 or SLC25A20 | 14598172, 18406340, 6361812, 8132483, 1735445, 1988962, 2351134, 2355017, 7892212
HMR_0163 | CoA + L-octanoylcarnitine <-> L-carnitine + octanoyl-CoA | mitochondria | 2.3.1.137 | CROT | 1735445, 1988962, 2355017, 6361812, 7892212
HMR_2592 | L-carnitine [mitochondria] + O-acetylcarnitine [cytosol] -> L-carnitine [cytosol] + O-acetylcarnitine [mitochondria] | several | - | SLC25A29 or SLC25A20 | 14598172, 18406340, 6361812, 8132483, 1735445, 1988962, 2351134, 2355017, 7892212
HMR 2603 | dodecanoylcarnitine [mitochondria] + L-carnitine [cytosol] <-> dodecanoylcarnitine [cytosol] + L-carnitine [mitochondria] | several | - | SLC25A29 or SLC22A1 or SLC25A20 or LOC110255291 or SLC22A4 or LOC102164585 | -
HMR_2593 | CoA + O-acetylcarnitine <-> acetyl-CoA + L-carnitine | mitochondria | 2.3.1.7 | CPT2 or CRAT | 14598172, 2351134, 6361812, 8132483
HMR_2598 | CoA + O-propanoylcarnitine <-> L-carnitine + propanoyl-CoA | mitochondria | 2.3.1.7 | CPT2 or CRAT | 12133002, 4475632, 5810070
HMR_2600 | L-carnitine [mitochondria] + malonyl-carnitin [cytosol] -> L-carnitine [cytosol] + malonyl-carnitin [mitochondria] | several | - | SLC25A29 or SLC22A1 or SLC25A20 or LOC110255291 or SLC22A4 or LOC102164585 | 14598172, 18406340, 6361812, 8132483, 1735445, 1988962, 2351134, 2355017, 7892212
HMR_2606 | L-carnitine [cytosol] + tridecanoylcarnitine [mitochondria] <-> L-carnitine [mitochondria] + tridecanoylcarnitine [cytosol] | several | - | SLC25A29 or SLC22A1 or SLC25A20 or LOC110255291 or SLC22A4 or LOC102164585 | -
HMR_2601 | CoA + malonyl-carnitin <-> L-carnitine + malonyl-CoA | mitochondria | 2.3.1.7 | CPT2 or CRAT | 1735445, 1988962, 2355017, 6361812, 7892212
Carnitine O-Acetyltransferase | CoA + dodecanoylcarnitine <-> lauroyl-CoA + L-carnitine | mitochondria | 2.3.1.7 | CPT2 or CRAT | -
HMR_2607 | CoA + tridecanoylcarnitine <-> L-carnitine + tridecanoyl-CoA | mitochondria | 2.3.1.7 | CPT2 or CRAT | -
HMR 2609 | L-carnitine [cytosol] + tetradecanoylcarnitine [mitochondria] <-> L-carnitine [mitochondria] + tetradecanoylcarnitine [cytosol] | several | - | SLC25A29 or SLC22A1 or SLC25A20 or LOC110255291 or SLC22A4 or LOC102164585 | -
Carnitine O-Acetyltransferase | CoA + tetradecanoylcarnitine <-> L-carnitine + myristoyl-CoA | mitochondria | 2.3.1.7 | CPT2 or CRAT | -
HMR_2612 | L-carnitine [cytosol] + tetradecenoylcarnitine(5) [mitochondria] <-> L-carnitine [mitochondria] + tetradecenoylcarnitine(5) [cytosol] | several | - | SLC25A29 or SLC22A1 or SLC25A20 or LOC110255291 or SLC22A4 or LOC102164585 | -
Carnitine O-Acetyltransferase | (9E)-tetradecenoyl-CoA + L-carnitine <-> CoA + tetradecenoylcarnitine(5) | mitochondria | 2.3.1.7 | CPT2 or CRAT | -
HMR_2616 | L-carnitine [cytosol] + tetradecenoylcarnitine(7) [mitochondria] <-> L-carnitine [mitochondria] + tetradecenoylcarnitine(7) [cytosol] | several | - | SLC25A29 or SLC22A1 or SLC25A20 or LOC110255291 or SLC22A4 or LOC102164585 | -
HMR_2618 | (7Z)-tetradecenoyl-CoA + L-carnitine <-> CoA + tetradecenoylcarnitine(7) | mitochondria | 2.3.1.7 | CPT2 or CRAT | -
HMR 2621 | L-carnitine [cytosol] + tetradecenoylcarnitine(9) [mitochondria] <-> L-carnitine [mitochondria] + tetradecenoylcarnitine(9) [cytosol] | several | - | SLC25A29 or SLC22A1 or SLC25A20 or LOC110255291 or SLC22A4 or LOC102164585 | -
Carnitine O-Acetyltransferase | 5-tetradecenoyl-CoA + L-carnitine <-> CoA + tetradecenoylcarnitine(9) | mitochondria | 2.3.1.7 | CPT2 or CRAT | -
HMR 2624 | L-carnitine [cytosol] + pentadecanoylcarnitine [mitochondria] <-> L-carnitine [mitochondria] + pentadecanoylcarnitine [cytosol] | several | - | SLC25A29 or SLC22A1 or SLC25A20 or LOC110255291 or SLC22A4 or LOC102164585 | -
HMR_2625 | CoA + pentadecanoylcarnitine <-> L-carnitine + pentadecanoyl-CoA | mitochondria | 2.3.1.7 | CPT2 or CRAT | -
HMR_2629 | L-carnitine [cytosol] + L-palmitoylcarnitine [mitochondria] <-> L-carnitine [mitochondria] + L-palmitoylcarnitine [cytosol] | several | - | SLC25A29 or SLC22A1 or SLC25A20 or LOC110255291 or SLC22A4 or LOC102164585 | 14598172, 18406340, 6361812, 8132483, 1735445, 1988962, 2351134, 2355017, 7892212, 9399886
HMR_2630 | CoA + L-palmitoylcarnitine <-> L-carnitine + palmitoyl-CoA | mitochondria | 2.3.1.7 | CPT2 or CRAT | 1735445, 1988962, 2355017, 6361812, 7892212, 7711730
HMR 2634 | hexadecenoylcarnitine(9) [mitochondria] + L-carnitine [cytosol] <-> hexadecenoylcarnitine(9) [cytosol] + L-carnitine [mitochondria] | several | - | SLC25A29 or SLC22A1 or SLC25A20 or LOC110255291 or SLC22A4 or LOC102164585 | -
Carnitine O-Acetyltransferase | 7-hexadecenoyl-CoA + L-carnitine <-> CoA + hexadecenoylcarnitine(9) | mitochondria | 2.3.1.7 | CPT2 or CRAT | -
HMR_2638 | L-carnitine [cytosol] + palmitoleoyl-carnitine [mitochondria] <-> L-carnitine [mitochondria] + palmitoleoyl-carnitine [cytosol] | several | - | SLC25A29 or SLC22A1 or SLC25A20 or LOC110255291 or SLC22A4 or LOC102164585 | 14598172, 18406340, 6361812, 8132483, 1735445, 1988962, 2351134, 2355017, 7892212
HMR_2640 | CoA + palmitoleoyl-carnitine <-> L-carnitine + palmitoleoyl-CoA | mitochondria | 2.3.1.7 | CPT2 or CRAT | 1735445, 1988962, 2355017, 6361812, 7892212
HMR 2644 | heptadecanoylcarnitine [mitochondria] + L-carnitine [cytosol] <-> heptadecanoylcarnitine [cytosol] + L-carnitine [mitochondria] | several | - | SLC25A29 or SLC22A1 or SLC25A20 or LOC110255291 or SLC22A4 or LOC102164585 | -
HMR_2646 | CoA + heptadecanoylcarnitine <-> heptadecanoyl-CoA + L-carnitine | mitochondria | 2.3.1.7 | CPT2 or CRAT | -
HMR 2649 | heptadecenoylcarnitine(7) [mitochondria] + L-carnitine [cytosol] <-> heptadecenoylcarnitine(7) [cytosol] + L-carnitine [mitochondria] | several | - | SLC25A29 or SLC22A1 or SLC25A20 or LOC110255291 or SLC22A4 or LOC102164585 | -
Carnitine O-Acetyltransferase | (10Z)-heptadecenoyl-CoA + L-carnitine <-> CoA + heptadecenoylcarnitine(7) | mitochondria | 2.3.1.7 | CPT2 or CRAT | -
HMR 2652 | heptadecenoylcarnitine(8) [mitochondria] + L-carnitine [cytosol] <-> heptadecenoylcarnitine(8) [cytosol] + L-carnitine [mitochondria] | several | - | SLC25A29 or SLC22A1 or SLC25A20 or LOC110255291 or SLC22A4 or LOC102164585 | -
Carnitine O-Acetyltransferase | 9-heptadecenoyl-CoA + L-carnitine <-> CoA + heptadecenoylcarnitine(8) | mitochondria | 2.3.1.7 | CPT2 or CRAT | -
HMR_2655 | L-carnitine [cytosol] + stearoylcarnitine [mitochondria] <-> L-carnitine [mitochondria] + stearoylcarnitine [cytosol] | several | - | SLC25A29 or SLC22A1 or SLC25A20 or LOC110255291 or SLC22A4 or LOC102164585 | -
HMR_2656 | CoA + stearoylcarnitine <-> L-carnitine + stearoyl-CoA | mitochondria | 2.3.1.7 | CPT2 or CRAT | -
HMR_2658 | L-carnitine [cytosol] + octadecenoylcarnitine(5) [mitochondria] <-> L-carnitine [mitochondria] + octadecenoylcarnitine(5) [cytosol] | several | - | SLC25A29 or SLC22A1 or SLC25A20 or LOC110255291 or SLC22A4 or LOC102164585 | -
Carnitine O-Acetyltransferase | (13Z)-octadecenoyl-CoA + L-carnitine <-> CoA + octadecenoylcarnitine(5) | mitochondria | 2.3.1.7 | CPT2 or CRAT | -
HMR 2661 | L-carnitine [cytosol] + octadecenoylcarnitine(7) [mitochondria] <-> L-carnitine [mitochondria] + octadecenoylcarnitine(7) [cytosol] | several | - | SLC25A29 or SLC22A1 or SLC25A20 or LOC110255291 or SLC22A4 or LOC102164585 | -
HMR_2662 | CoA + octadecenoylcarnitine(7) <-> cis-vaccenoyl-CoA + L-carnitine | mitochondria | 2.3.1.7 | CPT2 or CRAT | -
HMR_2664 | L-carnitine [cytosol] + L-oleoylcarnitine [mitochondria] <-> L-carnitine [mitochondria] + L-oleoylcarnitine [cytosol] | several | - | SLC25A29 or SLC22A1 or SLC25A20 or LOC110255291 or SLC22A4 or LOC102164585 | 14598172, 18406340, 6361812, 8132483, 1735445, 1988962, 2351134, 2355017, 7892212
HMR_2665 | CoA + L-oleoylcarnitine <-> L-carnitine + oleoyl-CoA | mitochondria | 2.3.1.7 | CPT2 or CRAT | 1735445, 1988962, 2355017, 6361812, 7892212
HMR 2667 | (9E)-octadecenoylcarnitine [cytosol] + L-carnitine [mitochondria] <-> (9E)-octadecenoylcarnitine [mitochondria] + L-carnitine [cytosol] | several | - | SLC25A29 or SLC22A1 or SLC25A20 or LOC110255291 or SLC22A4 or LOC102164585 | -
Carnitine O-Acetyltransferase | (9E)-octadecenoyl-CoA + L-carnitine <-> (9E)-octadecenoylcarnitine + CoA | mitochondria | 2.3.1.7 | CPT2 or CRAT | -
HMR 2670 | L-carnitine [cytosol] + octadecenoylcarnitine(11) [mitochondria] <-> L-carnitine [mitochondria] + octadecenoylcarnitine(11) [cytosol] | several | - | SLC25A29 or SLC22A1 or SLC25A20 or LOC110255291 or SLC22A4 or LOC102164585 | -
Carnitine O-Acetyltransferase | (7Z)-octadecenoyl-CoA + L-carnitine <-> CoA + octadecenoylcarnitine(11) | mitochondria | 2.3.1.7 | CPT2 or CRAT | -
HMR 2673 | (6Z,9Z)-octadecadienoylcarnitine [cytosol] + L-carnitine [mitochondria] <-> (6Z,9Z)-octadecadienoylcarnitine [mitochondria] + L-carnitine [cytosol] | several | - | SLC25A29 or SLC22A1 or SLC25A20 or LOC110255291 or SLC22A4 or LOC102164585 | -
HMR_2674 | (6Z,9Z)-octadecadienoyl-CoA + L-carnitine <-> (6Z,9Z)-octadecadienoylcarnitine + CoA | mitochondria | 2.3.1.7 | CPT2 or CRAT | -
HMR 2676 | L-carnitine [cytosol] + nonadecanoylcarnitine [mitochondria] <-> L-carnitine [mitochondria] + nonadecanoylcarnitine [cytosol] | several | - | SLC25A29 or SLC22A1 or SLC25A20 or LOC110255291 or SLC22A4 or LOC102164585 | -
Carnitine O-Acetyltransferase | CoA + nonadecanoylcarnitine <-> L-carnitine + nonadecanoyl-CoA | mitochondria | 2.3.1.7 | CPT2 or CRAT | -
HMR 2679 | eicosanoylcarnitine [mitochondria] + L-carnitine [cytosol] <-> eicosanoylcarnitine [cytosol] + L-carnitine [mitochondria] | several | - | SLC25A29 or SLC22A1 or SLC25A20 or LOC110255291 or SLC22A4 or LOC102164585 | -
HMR_2680 | CoA + eicosanoylcarnitine <-> eicosanoyl-CoA + L-carnitine | mitochondria | 2.3.1.7 | CPT2 or CRAT | -
HMR 2682 | eicosenoylcarnitine(7) [mitochondria] + L-carnitine [cytosol] <-> eicosenoylcarnitine(7) [cytosol] + L-carnitine [mitochondria] | several | - | SLC25A29 or SLC22A1 or SLC25A20 or LOC110255291 or SLC22A4 or LOC102164585 | -
Carnitine O-Acetyltransferase | (13Z)-eicosenoyl-CoA + L-carnitine <-> CoA + eicosenoylcarnitine(7) | mitochondria | 2.3.1.7 | CPT2 or CRAT | -
HMR 2685 | eicosenoylcarnitine(9) [mitochondria] + L-carnitine [cytosol] <-> eicosenoylcarnitine(9) [cytosol] + L-carnitine [mitochondria] | several | - | SLC25A29 or SLC22A1 or SLC25A20 or LOC110255291 or SLC22A4 or LOC102164585 | -
Carnitine O-Acetyltransferase | (11Z)-eicosenoyl-CoA + L-carnitine <-> CoA + eicosenoylcarnitine(9) | mitochondria | 2.3.1.7 | CPT2 or CRAT | -
HMR 2688 | eicosenoylcarnitine(11) [mitochondria] + L-carnitine [cytosol] <-> eicosenoylcarnitine(11) [cytosol] + L-carnitine [mitochondria] | several | - | SLC25A29 or SLC22A1 or SLC25A20 or LOC110255291 or SLC22A4 or LOC102164585 | -
Carnitine O-Acetyltransferase | 9-eicosenoyl-CoA + L-carnitine <-> CoA + eicosenoylcarnitine(11) | mitochondria | 2.3.1.7 | CPT2 or CRAT | -
HMR 2691 | (8Z,11Z)-eicosadienoylcarnitine [cytosol] + L-carnitine [mitochondria] <-> (8Z,11Z)-eicosadienoylcarnitine [mitochondria] + L-carnitine [cytosol] | several | - | SLC25A29 or SLC22A1 or SLC25A20 or LOC110255291 or SLC22A4 or LOC102164585 | -
Carnitine O-Acetyltransferase | (8Z,11Z)-eicosadienoyl-CoA + L-carnitine <-> (8Z,11Z)-eicosadienoylcarnitine + CoA | mitochondria | 2.3.1.7 | CPT2 or CRAT | -
HMR 2695 | (5Z,8Z,11Z)-eicosatrienoylcarnitine [cytosol] + L-carnitine [mitochondria] <-> (5Z,8Z,11Z)-eicosatrienoylcarnitine [mitochondria] + L-carnitine [cytosol] | several | - | SLC25A29 or SLC22A1 or SLC25A20 or LOC110255291 or SLC22A4 or LOC102164585 | -
Carnitine O-Acetyltransferase | (5Z,8Z,11Z)-eicosatrienoyl-CoA + L-carnitine <-> (5Z,8Z,11Z)-eicosatrienoylcarnitine + CoA | mitochondria | 2.3.1.7 | CPT2 or CRAT | -
HMR 2700 | heneicosanoylcarnitine [mitochondria] + L-carnitine [cytosol] <-> heneicosanoylcarnitine [cytosol] + L-carnitine [mitochondria] | several | - | SLC25A29 or SLC22A1 or SLC25A20 or LOC110255291 or SLC22A4 or LOC102164585 | -
Carnitine O-Acetyltransferase | CoA + heneicosanoylcarnitine <-> heneicosanoyl-CoA + L-carnitine | mitochondria | 2.3.1.7 | CPT2 or CRAT | -
HMR 2703 | docosanoylcarnitine [mitochondria] + L-carnitine [cytosol] <-> docosanoylcarnitine [cytosol] + L-carnitine [mitochondria] | several | - | SLC25A29 or SLC22A1 or SLC25A20 or LOC110255291 or SLC22A4 or LOC102164585 | -
Carnitine O-Acetyltransferase | CoA + docosanoylcarnitine <-> docosanoyl-CoA + L-carnitine | mitochondria | 2.3.1.7 | CPT2 or CRAT | -
HMR 2706 | docosenoylcarnitine [mitochondria] + L-carnitine [cytosol] <-> docosenoylcarnitine [cytosol] + L-carnitine [mitochondria] | several | - | SLC25A29 or SLC22A1 or SLC25A20 or LOC110255291 or SLC22A4 or LOC102164585 | -
Carnitine O-Acetyltransferase | (13Z)-docosenoyl-CoA + L-carnitine <-> CoA + docosenoylcarnitine | mitochondria | 2.3.1.7 | CPT2 or CRAT | -
HMR 2709 | docosenoylcarnitine(11) [mitochondria] + L-carnitine [cytosol] <-> docosenoylcarnitine(11) [cytosol] + L-carnitine [mitochondria] | several | - | SLC25A29 or SLC22A1 or SLC25A20 or LOC110255291 or SLC22A4 or LOC102164585 | -
Carnitine O-Acetyltransferase | (11Z)-docosenoyl-CoA + L-carnitine <-> CoA + docosenoylcarnitine(11) | mitochondria | 2.3.1.7 | CPT2 or CRAT | -
HMR 2712 | L-carnitine [cytosol] + octadecatrienoylcarnitine [mitochondria] <-> L-carnitine [mitochondria] + octadecatrienoylcarnitine [cytosol] | several | - | SLC25A29 or SLC22A1 or SLC25A20 or LOC110255291 or SLC22A4 or LOC102164585 | -
Carnitine O-Acetyltransferase | CoA + octadecatrienoylcarnitine <-> L-carnitine + linolenoyl-CoA | mitochondria | 2.3.1.7 | CPT2 or CRAT | -
HMR 2715 | (6Z,9Z,12Z,15Z)-octadecatetraenoylcarnitine [cytosol] + L-carnitine [mitochondria] <-> (6Z,9Z,12Z,15Z)-octadecatetraenoylcarnitine [mitochondria] + L-carnitine [cytosol] | several | - | SLC25A29 or SLC22A1 or SLC25A20 or LOC110255291 or SLC22A4 or LOC102164585 | -
HMR_2716 | (6Z,9Z,12Z,15Z)-octadecatetraenoyl-CoA + L-carnitine <-> (6Z,9Z,12Z,15Z)-octadecatetraenoylcarnitine + CoA | mitochondria | 2.3.1.7 | CPT2 or CRAT | -
HMR 2718 | (8Z,11Z,14Z,17Z)-eicosatetraenoylcarnitine [cytosol] + L-carnitine [mitochondria] <-> (8Z,11Z,14Z,17Z)-eicosatetraenoylcarnitine [mitochondria] + L-carnitine [cytosol] | several | - | SLC25A29 or SLC22A1 or SLC25A20 or LOC110255291 or SLC22A4 or LOC102164585 | -
HMR_2719 | (8Z,11Z,14Z,17Z)-eicosatetraenoyl-CoA + L-carnitine <-> (8Z,11Z,14Z,17Z)-eicosatetraenoylcarnitine + CoA | mitochondria | 2.3.1.7 | CPT2 or CRAT | -
HMR 2722 | (5Z,8Z,11Z,14Z,17Z)-eicosapentaenoylcarnitine [cytosol] + L-carnitine [mitochondria] <-> (5Z,8Z,11Z,14Z,17Z)-eicosapentaenoylcarnitine [mitochondria] + L-carnitine [cytosol] | several | - | SLC25A29 or SLC22A1 or SLC25A20 or LOC110255291 or SLC22A4 or LOC102164585 | -
HMR_2724 | (5Z,8Z,11Z,14Z,17Z)-eicosapentaenoyl-CoA + L-carnitine <-> (5Z,8Z,11Z,14Z,17Z)-eicosapentaenoylcarnitine + CoA | mitochondria | 2.3.1.7 | CPT2 or CRAT | -
HMR 2727 | (7Z,10Z,13Z,16Z,19Z)-docosapentaenoylcarnitine [cytosol] + L-carnitine [mitochondria] <-> (7Z,10Z,13Z,16Z,19Z)-docosapentaenoylcarnitine [mitochondria] + L-carnitine [cytosol] | several | - | SLC25A29 or SLC22A1 or SLC25A20 or LOC110255291 or SLC22A4 or LOC102164585 | -
HMR_2729 | (7Z,10Z,13Z,16Z,19Z)-docosapentaenoyl-CoA + L-carnitine <-> (7Z,10Z,13Z,16Z,19Z)-docosapentaenoylcarnitine + CoA | mitochondria | 2.3.1.7 | CPT2 or CRAT | -
HMR 2731 | docosahexaenoylcarnitine [mitochondria] + L-carnitine [cytosol] <-> docosahexaenoylcarnitine [cytosol] + L-carnitine [mitochondria] | several | - | SLC25A29 or SLC22A1 or SLC25A20 or LOC110255291 or SLC22A4 or LOC102164585 | -
HMR_2732 | (4Z,7Z,10Z,13Z,16Z,19Z)-docosahexaenoyl-CoA + L-carnitine <-> CoA + docosahexaenoylcarnitine | mitochondria | 2.3.1.7 | CPT2 or CRAT | -
HMR 2734 | (11Z,14Z,17Z)-eicosatrienoylcarnitine [cytosol] + L-carnitine [mitochondria] <-> (11Z,14Z,17Z)-eicosatrienoylcarnitine [mitochondria] + L-carnitine [cytosol] | several | - | SLC25A29 or SLC22A1 or SLC25A20 or LOC110255291 or SLC22A4 or LOC102164585 | -
Carnitine O-Acetyltransferase | (11Z,14Z,17Z)-eicosatrienoyl-CoA + L-carnitine <-> (11Z,14Z,17Z)-eicosatrienoylcarnitine + CoA | mitochondria | 2.3.1.7 | CPT2 or CRAT | -
HMR 2737 | 13,16,19-docosatrienoylcarnitine [cytosol] + L-carnitine [mitochondria] <-> 13,16,19-docosatrienoylcarnitine [mitochondria] + L-carnitine [cytosol] | several | - | SLC25A29 or SLC22A1 or SLC25A20 or LOC110255291 or SLC22A4 or LOC102164585 | -
Carnitine O-Acetyltransferase | 13,16,19-docosatrienoyl-CoA + L-carnitine <-> 13,16,19-docosatrienoylcarnitine + CoA | mitochondria | 2.3.1.7 | CPT2 or CRAT | -
HMR 2740 | 10,13,16,19-docosatetraenoylcarnitine [cytosol] + L-carnitine [mitochondria] <-> 10,13,16,19-docosatetraenoylcarnitine [mitochondria] + L-carnitine [cytosol] | several | - | SLC25A29 or SLC22A1 or SLC25A20 or LOC110255291 or SLC22A4 or LOC102164585 | -
Carnitine O-Acetyltransferase | 10,13,16,19-docosatetraenoyl-CoA + L-carnitine <-> 10,13,16,19-docosatetraenoylcarnitine + CoA | mitochondria | 2.3.1.7 | CPT2 or CRAT | -
HMR_2744 | L-carnitine [cytosol] + linoleic-carnitine [mitochondria] <-> L-carnitine [mitochondria] + linoleic-carnitine [cytosol] | several | - | SLC25A29 or SLC22A1 or SLC25A20 or LOC110255291 or SLC22A4 or LOC102164585 | -
HMR_2748 | gamma-linolenoylcarnitine [mitochondria] + L-carnitine [cytosol] <-> gamma-linolenoylcarnitine [cytosol] + L-carnitine [mitochondria] | several | - | SLC25A29 or SLC22A1 or SLC25A20 or LOC110255291 or SLC22A4 or LOC102164585 | -
HMR_2750 | CoA + gamma-linolenoylcarnitine <-> gamma-linolenoyl-CoA + L-carnitine | mitochondria | 2.3.1.7 | CPT2 or CRAT | -
HMR 2753 | eicosatrienoylcarnitine [mitochondria] + L-carnitine [cytosol] <-> eicosatrienoylcarnitine [cytosol] + L-carnitine [mitochondria] | several | - | SLC25A29 or SLC22A1 or SLC25A20 or LOC110255291 or SLC22A4 or LOC102164585 | -
HMR_2754 | CoA + eicosatrienoylcarnitine <-> dihomo-gamma-linolenoyl-CoA + L-carnitine | mitochondria | 2.3.1.7 | CPT2 or CRAT | -
HMR 2757 | arachidonyl-carnitine [mitochondria] + L-carnitine [cytosol] <-> arachidonyl-carnitine [cytosol] + L-carnitine [mitochondria] | several | - | SLC25A29 or SLC22A1 or SLC25A20 or LOC110255291 or SLC22A4 or LOC102164585 | -
HMR_2758 | arachidonyl-carnitine + CoA <-> arachidonyl-CoA + L-carnitine | mitochondria | 2.3.1.7 | CPT2 or CRAT | -
HMR 2760 | L-carnitine [cytosol] + ocosatetraenoylcarnitine [mitochondria] <-> L-carnitine [mitochondria] + ocosatetraenoylcarnitine [cytosol] | several | - | SLC25A29 or SLC22A1 or SLC25A20 or LOC110255291 or SLC22A4 or LOC102164585 | -
HMR_2761 | (7Z,10Z,13Z,16Z)-docosatetraenoyl-CoA + L-carnitine <-> CoA + ocosatetraenoylcarnitine | mitochondria | 2.3.1.7 | CPT2 or CRAT | -
HMR 2764 | (4Z,7Z,10Z,13Z,16Z)-docosapentaenoylcarnitine [cytosol] + L-carnitine [mitochondria] <-> (4Z,7Z,10Z,13Z,16Z)-docosapentaenoylcarnitine [mitochondria] + L-carnitine [cytosol] | several | - | SLC25A29 or SLC22A1 or SLC25A20 or LOC110255291 or SLC22A4 or LOC102164585 | -
HMR_2766 | (4Z,7Z,10Z,13Z,16Z)-docosapentaenoyl-CoA + L-carnitine <-> (4Z,7Z,10Z,13Z,16Z)-docosapentaenoylcarnitine + CoA | mitochondria | 2.3.1.7 | CPT2 or CRAT | -
HMR 2769 | eicosadienoylcarnitine [mitochondria] + L-carnitine [cytosol] <-> eicosadienoylcarnitine [cytosol] + L-carnitine [mitochondria] | several | - | SLC25A29 or SLC22A1 or SLC25A20 or LOC110255291 or SLC22A4 or LOC102164585 | -
Carnitine O-Acetyltransferase | (11Z,14Z)-eicosadienoyl-CoA + L-carnitine <-> CoA + eicosadienoylcarnitine | mitochondria | 2.3.1.7 | CPT2 or CRAT | -
HMR 2772 | (13Z,16Z)-docosadienoylcarnitine [cytosol] + L-carnitine [mitochondria] <-> (13Z,16Z)-docosadienoylcarnitine [mitochondria] + L-carnitine [cytosol] | several | - | SLC25A29 or SLC22A1 or SLC25A20 or LOC110255291 or SLC22A4 or LOC102164585 | -
Carnitine O-Acetyltransferase | (13Z,16Z)-docosadienoyl-CoA + L-carnitine <-> (13Z,16Z)-docosadienoylcarnitine + CoA + H+ | mitochondria | 2.3.1.7 | CPT2 or CRAT | -
HMR 2775 | 10,13,16-docosatrienoylcarnitine [cytosol] + L-carnitine [mitochondria] <-> 10,13,16-docosatrienoylcarnitine [mitochondria] + L-carnitine [cytosol] | several | - | SLC25A29 or SLC22A1 or SLC25A20 or LOC110255291 or SLC22A4 or LOC102164585 | -
Carnitine O-Acetyltransferase | 10,13,16-docosatrienoyl-CoA + L-carnitine <-> 10,13,16-docosatrienoylcarnitine + CoA | mitochondria | 2.3.1.7 | CPT2 or CRAT | -
HMR 3520 | 4,8-dimethylnonanoylcarnitine [cytosol] + L-carnitine [mitochondria] <-> 4,8-dimethylnonanoylcarnitine [mitochondria] + L-carnitine [cytosol] | several | - | - | -
HMR_3519 | 4(R),8-dimethyl-nonanoyl-CoA + L-carnitine <-> 4,8-dimethylnonanoylcarnitine + CoA | mitochondria | - | - | -
HMR 8418 | 2,6-dimethylheptanoyl-carnitine [cytosol] + L-carnitine [mitochondria] <-> 2,6-dimethylheptanoyl-carnitine [mitochondria] + L-carnitine [cytosol] | several | - | - | -
HMR_8417 | 2(S),6-dimethyl-heptanoyl-CoA + L-carnitine <-> 2,6-dimethylheptanoyl-carnitine + CoA | mitochondria | - | - | -
HMR_2745 | CoA + linoleic-carnitine -> L-carnitine + linoleoyl-CoA | mitochondria | 2.3.1.7 | CPT2 or CRAT | -

Genes: SLC25A20, CPT2, CRAT, CROT, SLC25A29, SLC22A1, LOC110255291, SLC22A4, LOC102164585

Subsystem: Carnitine shuttle (mitochondrial)